One subsystem of EMBL GEMs Cellulomonas cellasea DSM 20118, a genome-scale metabolic model of Cellulomonas cellasea DSM 20118: 8 reactions and 1 gene.
The model file names no subsystems; reactions are grouped by the subsystem or pathway that their identifiers have in BiGG, VMH, KEGG or MetaCyc, so a group may be only a fragment of its pathway.

1. 3 Hydroxyacyl ACPCoA Transacylase
   (R)-3-Hydroxydodecanoyl-[acyl-carrier protein] + Coenzyme A ⇌ Acyl carrier protein + (R)-3-Hydroxydodecanoyl-CoA  (cytosol)

2. 3 Hydroxyacyl ACPCoA Transacylase
   (R)-3-Hydroxytetradecanoyl-[acyl-carrier protein] + Coenzyme A ⇌ Acyl carrier protein + (R)-3-hydroxytetradecanoyl-coa  (cytosol)

3. 3 Hydroxyacyl ACPCoA Transacylase
   (R)-3-Hydroxyhexanoyl-[acyl-carrier protein] + Coenzyme A ⇌ Acyl carrier protein + (R)-Hydroxyhexanoyl-CoA  (cytosol)

4. 3 Hydroxyacyl ACPCoA Transacylase
   (R)-3-Hydroxyoctanoyl-[acyl-carrier protein] + Coenzyme A ⇌ Acyl carrier protein + (R)-Hydroxyoctanoyl-CoA  (cytosol)

5. 3R  3 Hydroxyacyl CoANADP oxidoreductase, EC 1.1.1.36
   3-Oxooctanoyl-CoA + H+ + Nicotinamide adenine dinucleotide phosphate - reduced ⇌ Nicotinamide adenine dinucleotide phosphate + (R)-Hydroxyoctanoyl-CoA  (cytosol)
   Genes: WP_034626187.1

6. 3R  3 Hydroxyacyl CoANADP oxidoreductase, EC 1.1.1.36
   3-Oxohexanoyl-CoA + H+ + Nicotinamide adenine dinucleotide phosphate - reduced ⇌ Nicotinamide adenine dinucleotide phosphate + (R)-Hydroxyhexanoyl-CoA  (cytosol)
   Genes: WP_034626187.1

7. 3R  3 Hydroxyacyl CoANADP oxidoreductase, EC 1.1.1.36
   3-Oxotetradecanoyl-CoA + H+ + Nicotinamide adenine dinucleotide phosphate - reduced ⇌ Nicotinamide adenine dinucleotide phosphate + (R)-3-hydroxytetradecanoyl-coa  (cytosol)
   Genes: WP_034626187.1

8. R  Hydroxyacyl CoANADP oxidoreductase
   3-Oxododecanoyl-CoA + H+ + Nicotinamide adenine dinucleotide phosphate - reduced ⇌ Nicotinamide adenine dinucleotide phosphate + (R)-3-Hydroxydodecanoyl-CoA  (cytosol)
   Genes: WP_034626187.1

Subsystem: PHAs Metabolism